Organism: Lichenibacterium minor. Proteins placed by automatic annotation (unreviewed entries).

Other members. Genes: acpP (D3273_06030, A0A4Q2UAL6)

Pathway: KDO(2)-lipid A biosynthesis (glycolipid biosynthesis) in Lichenibacterium minor.
